Purine biosynthesis in Sulfurihydrogenibium azorense Az-Fu1

Genome GCF_000021545.1 (Aquificota); 17 of 20 orthologous groups present.

- PurF, Glutamine phosphoribosylpyrophosphate amidotransferase (COG0034; EC 2.4.2.14): SULAZ_RS01210 (WP_012673480.1, 467 aa)
- PurD, Phosphoribosylamine-glycine ligase (COG0151; EC 6.3.4.13): SULAZ_RS01915 (WP_012674931.1, 427 aa)
- PurN, Folate-dependent phosphoribosylglycinamide formyltransferase (COG0299; EC 2.1.2.2): SULAZ_RS00635 (WP_012673863.1, 216 aa)
- PurT, Formate-dependent phosphoribosylglycinamide formyltransferase (COG0027; EC 2.1.2.-): SULAZ_RS07215 (WP_012673625.1, 393 aa)
- PurL1, Phosphoribosylformylglycinamidine (FGAM) synthase, synthetase domain (COG0046; EC 6.3.5.3): SULAZ_RS05605 (WP_012674397.1, 752 aa)
- PurL2, Phosphoribosylformylglycinamidine (FGAM) synthase, glutamine amidotransferase domain (COG0047; EC 6.3.5.3): SULAZ_RS02495 (WP_012674450.1, 226 aa)
- PurS, Phosphoribosylformylglycinamidine (FGAM) synthase, PurS subunit (COG1828; EC 6.3.5.3): SULAZ_RS02500 (WP_012675058.1, 80 aa)
- PurM, Phosphoribosylaminoimidazole (AIR) synthetase (COG0150; EC 6.3.3.1): SULAZ_RS00640 (WP_012673933.1, 340 aa)
- PurK, Phosphoribosylaminoimidazole carboxylase (NCAIR synthetase) (COG0026; EC 6.3.4.18): SULAZ_RS05850 (WP_012674131.1, 379 aa)
- PurE, Phosphoribosylcarboxyaminoimidazole (NCAIR) mutase (COG0041; EC 5.4.99.18): SULAZ_RS05845 (WP_012674828.1, 170 aa)
- PurC, Phosphoribosylaminoimidazole-succinocarboxamide (SAICAR) synthase (COG0152; EC 6.3.2.6): SULAZ_RS05750 (WP_012673685.1, 235 aa)
- PurB, Adenylosuccinate lyase (COG0015; EC 4.3.2.2): SULAZ_RS07645 (WP_012674889.1, 436 aa)
- PurH, Phosphoribosylaminoimidazolecarboxamide formyltransferase (AICAR transformylase) (COG0138; EC 2.1.2.3): SULAZ_RS02070 (WP_012673442.1, 127 aa), SULAZ_RS08680 (WP_012674481.1, 65 aa)
- PurA, Adenylosuccinate synthase (COG0104; EC 6.3.4.4): SULAZ_RS01600 (WP_012674228.1, 429 aa)
- GuaB, IMP dehydrogenase/GMP reductase (COG0516; EC 1.1.1.205): SULAZ_RS02360 (WP_012674178.1, 488 aa)
- GuaA1, GMP synthase, glutamine amidotransferase domain (COG0518; EC 6.3.5.2): SULAZ_RS00130 (WP_012673947.1, 227 aa), SULAZ_RS05310 (WP_012673904.1, 511 aa)
- GuaA2, GMP synthase, PP-ATPase domain/subunit (COG0519; EC 6.3.5.2): SULAZ_RS05310 (WP_012673904.1, 511 aa)
Not found in this genome: PurU (COG0788), PurP (COG1759), PurO (COG3363)
